Cellular respiration > oxidative phosphorylation > NADH dehydrogenase complex > module N (electron input) > component NQO1
Pisum sativum, MapMan bin assignment (PLAZA 5.0)

Identifier: 2.4.1.1.1
Parent bin: Cellular respiration > oxidative phosphorylation > NADH dehydrogenase complex > module N (electron input)

Genes assigned to this bin (1):
- Psat6g040120
